Organism: Nonomuraea turkmeniaca. Proteins placed by automatic annotation (unreviewed entries).

Sub-pathway: FMN from riboflavin (ATP route)
Step 1 of 1: riboflavin kinase (EC 2.7.1.26); FAD synthase (EC 2.7.7.2). Genes: ETD86_46780 (A0A5S4FI16)
  riboflavin + ATP = FMN + ADP + H(+) [RHEA:14357]
  FMN + ATP + H(+) = FAD + diphosphate [RHEA:17237]

Pathway: FMN biosynthesis (cofactor biosynthesis) in Nonomuraea turkmeniaca.
